Organism: Intestinibacillus NTUH-41-i26, genome GCF_032769475.1 (Clostridia); 3 of 5 orthologous groups of one pathway present.

- XapA, Purine nucleoside phosphorylase (COG0005; EC 2.4.2.1): RX717_RS07395 (WP_107630558.1, 271 aa)
  (1) a purine D-ribonucleoside + phosphate = a purine nucleobase + alpha-D-ribose 1-phosphate. (2) a purine 2'-deoxy-D-ribonucleoside + phosphate = a purine nucleobase + 2-deoxy-alpha-D-ribose 1-phosphate
- Apt, Adenine/guanine phosphoribosyltransferases (COG0503; EC 2.4.2.7): RX717_RS12355 (WP_316960312.1, 174 aa)
  AMP + diphosphate = 5-phospho-alpha-D-ribose 1-diphosphate + adenine
- HptA, Hypoxanthine-guanine phosphoribosyltransferase (COG0634; EC 2.4.2.8): RX717_RS08130 (WP_242977792.1, 184 aa)
  IMP + diphosphate = hypoxanthine + 5-phospho-alpha-D-ribose 1-diphosphate
Not found in this genome: DeoD (COG0813), Hpt1 (COG2236)

Pathway or system: Purine salvage.
